L-phenylalanine degradation in Bizionia myxarmorum

Class: Amino-acid degradation. Proteins placed by automatic annotation (unreviewed entries).

Other members. Genes: fahA (ES674_08060, A0A5D0RED4)
